Menaquinone biosynthesis in Pontimonas salivibrio

Class: Quinol/quinone metabolism. Proteins placed by automatic annotation (unreviewed entries).

Sub-pathway: menaquinol from 1,4-dihydroxy-2-naphthoate
Step 1 of 2: 1,4-dihydroxy-2-naphthoate polyprenyltransferase (EC 2.5.1.74). Genes: menA (C3B54_111778, A0A2L2BSS5)
  an all-trans-polyprenyl diphosphate + 1,4-dihydroxy-2-naphthoate + H(+) = a 2-demethylmenaquinol + CO2 + diphosphate [RHEA:26478]
Step 2 of 2: demethylmenaquinone methyltransferase (EC 2.1.1.163). Genes: menG (C3B54_111773, A0A2L2BSQ1)
  a 2-demethylmenaquinol + S-adenosyl-L-methionine = a menaquinol + S-adenosyl-L-homocysteine + H(+) [RHEA:42640]

Not placed at a step:
Member: 2-succinyl-5-enolpyruvyl-6-hydroxy-3-cyclohexene-1-carboxylic-acid synthase (EC 2.2.1.9). Genes: menD (C3B54_111775, A0A2L2BST0)
  isochorismate + 2-oxoglutarate + H(+) = 5-enolpyruvoyl-6-hydroxy-2-succinyl-cyclohex-3-ene-1-carboxylate + CO2 [RHEA:25593]
Member: 1,4-dihydroxy-2-naphthoyl-CoA synthase (EC 4.1.3.36). Genes: menB (C3B54_111780, A0A2L2BSU9)
  2-succinylbenzoyl-CoA + H(+) = 1,4-dihydroxy-2-naphthoyl-CoA + H2O [RHEA:26562]
